Pathway: Two-component system - Kosakonia sacchari
KEGG pathway ksa02020
Organism: Kosakonia sacchari (Prokaryotes > Bacteria > Enterobacteria > Kosakonia)
The steps and any description are KEGG's general ones. This genome's genes are matched to them by orthology.
Class: Environmental Information Processing > Signal transduction

Two-component signal transduction systems enable bacteria to sense, respond, and adapt to changes in their environment or in their intracellular state. Each two-component system consists of a sensor protein-histidine kinase (HK) and a response regulator (RR). In the prototypical two-component pathway, the sensor HK phosphorylates its own conserved His residue in response to a signal(s) in the environment. Subsequently, the phosphoryl group of HK is transferred onto a specific Asp residue on the RR. The activated RR can then effect changes in cellular physiology, often by regulating gene expression. Two-component pathways thus often enable cells to sense and respond to stimuli by inducing changes in transcription.

[Interactions and regulation (reference wiring, genes placed by orthology)]
* Orthophosphate is linked to phoR (relation type not given).
* phoR activates C813_10115 [phoB] by phosphorylation.
* C813_10115 [phoB] induces expression of C813_10180 [ALP].
* Magnesium cation is linked to C813_05390 [phoQ] (relation type not given).
* C813_05390 [phoQ] activates C813_05385 [phoP] by phosphorylation.
* C813_05385 [phoP] induces expression of C813_05090 [phoN].
* Polymyxin B is linked to C813_05390 [phoQ] (relation type not given).
* Potassium cation is linked to C813_17195 [envZ] (relation type not given).
* C813_17195 [envZ] activates C813_25845 [ompR] by phosphorylation.
* C813_25845 [ompR] induces expression of C813_08955 [ompC]/C813_23335 [ompC] and C813_06730 [ompF].
* C813_04450 [rstB] activates C813_04445 [rstA] by phosphorylation.
* C813_14960 [cpxA] activates C813_14955 [cpxR] by phosphorylation.
* C813_14955 [cpxR] induces expression of C813_10975 [degP] and C813_18540 [mzrA].
* C813_18540 [mzrA] activates C813_17195 [envZ].
* C813_11660 [creC] activates C813_25335 [creB] by phosphorylation.
* Fe3+ is linked to C813_07865 [basS] (relation type not given).
* C813_07865 [basS] activates C813_07860 [basR] by phosphorylation.
* C813_07860 [basR] induces expression of C813_16850 [arnB].
* Copper is linked to C813_20560 [cusS] (relation type not given).
* C813_20560 [cusS] activates C813_20565 [cusR] by phosphorylation.
* C813_20565 [cusR] induces expression of C813_08535 [cusC], C813_08540 [cusF], C813_25080 [cusB] and C813_25075 [cusA].
* C813_23945 [baeS] activates C813_23940 [baeR] by phosphorylation.
* C813_23940 [baeR] induces expression of C813_26400 [mdtD] and C813_22335 [acrD].
* C813_23940 [baeR] represses expression of C813_23965 [mdtA], C813_23960 [mdtB] and C813_23955 [mdtC].
* L-Noradrenaline/L-Adrenaline activates C813_18880 [qseC].
* C813_18880 [qseC] activates C813_25990 [qseB] by phosphorylation.
* C813_25990 [qseB] induces expression of C813_00615 [fliC] group (C813_00615 [fliC], C813_00620 [fliC], C813_00625 [fliC], C813_04935 [fliC], C813_07450 [fliC]), fliA/C813_00660 [fliA]/C813_12055 [fliA], C813_00825 [motA]/C813_21325 [motA], C813_00815 [flhD]/C813_21315 [flhD] and C813_00820 [flhC]/C813_21320 [flhC].
* Potassium cation activates C813_25060 [kdpD].
* C813_25060 [kdpD] activates C813_08225 [kdpE] by phosphorylation.
* C813_08225 [kdpE] induces expression of C813_08205 [kdpA].
* L-Noradrenaline/L-Adrenaline is linked to C813_18880 [qseC] (relation type not given).

[Genes]
* phoR (C813_10110): two-component system sensor histidine kinase PhoR [K07636; EC 2.7.13.3]
* C813_10115: phosphate regulon transcriptional regulatory protein PhoB [K07657]
* C813_10180: alkaline phosphatase [K01077; EC 3.1.3.1]
* C813_15460: phosphate ABC transporter substrate-binding protein PstS [K02040]
* C813_19170: phosphate ABC transporter substrate-binding protein PstS [K02040]
* C813_05390: sensor protein PhoQ [K07637; EC 2.7.13.3]
* C813_05385: DNA-binding response regulator [K07660]
* C813_05090: acid phosphatase [K09474; EC 3.1.3.2]
* C813_17195: two-component system sensor histidine kinase EnvZ [K07638; EC 2.7.13.3]
* C813_25845: two-component system response regulator OmpR [K07659]
* C813_08955: porin OmpC [K09475]
* C813_23335: porin OmpC [K09475]
* C813_06730: porin [K09476]
* C813_14960: two-component system sensor histidine kinase CpxA [K07640; EC 2.7.13.3]
* C813_14955: DNA-binding response regulator [K07662]
* C813_18540: EnvZ/OmpR regulon moderator [K25864]
* C813_04450: two-component system sensor histidine kinase RstB [K07639; EC 2.7.13.3]
* C813_04445: two-component system response regulator RstA [K07661]
* C813_10975: serine endoprotease [K04771; EC 3.4.21.107]
* C813_11660: two-component system sensor histidine kinase CreC [K07641; EC 2.7.13.3]
* C813_25335: two-component system response regulator CreB [K07663]
* C813_23945: two-component system sensor histidine kinase BaeA [K07642; EC 2.7.13.3]
* C813_23940: two-component system response regulator BaeR [K07664]
* C813_23965: multidrug transporter subunit MdtA [K07799]
* C813_23960: multidrug transporter subunit MdtB [K07788]
* C813_23955: multidrug transporter subunit MdtC [K07789]
* C813_26400: multidrug transporter subunit MdtD [K18326]
* C813_22335: aminoglycoside/multidrug transporter subunit AcrD [K18324]
* C813_07865: two-component system sensor histidine kinase BasS [K07643; EC 2.7.13.3]
* C813_07860: two-component system response regulator BasR [K07771]
* C813_16850: UDP-4-amino-4-deoxy-L-arabinose--oxoglutarate aminotransferase [K07806; EC 2.6.1.87]
* C813_20560: two-component sensor histidine kinase [K07644; EC 2.7.13.3]
* C813_20565: DNA-binding response regulator [K07665]
* C813_08535: heavy metal RND transporter [K07796]
* C813_08540: copper-binding protein [K07810]
* C813_25080: efflux transporter periplasmic adaptor subunit [K07798]
* C813_25075: cation transporter [K07787]
* C813_18880: two-component system sensor histidine kinase QseC [K07645; EC 2.7.13.3]
* C813_25990: DNA-binding response regulator [K07666]
* C813_00815: flagellar transcriptional activator FlhD [K02403]
* C813_21315: flagellar transcriptional activator FlhD [K02403]
* C813_00820: transcriptional regulator FlhC [K02402]
* C813_21320: transcriptional regulator FlhC [K02402]
* C813_00615: flagellin [K02406]
* C813_00620: flagellin [K02406]
* C813_00625: flagellin [K02406]
* C813_04935: flagellin [K02406]
* C813_07450: flagellin [K02406]
* C813_00660: RNA polymerase sigma factor FliA [K02405]
* C813_12055: RNA polymerase sigma factor FliA [K02405]
* fliA (C813_21310): RNA polymerase sigma factor FliA [K02405]
* C813_00825: flagellar motor stator protein MotA [K02556]
* C813_21325: flagellar motor stator protein MotA [K02556]
* C813_25060: two-component system sensor histidine kinase KdbD [K07646; EC 2.7.13.3]
* C813_08225: two-component system response regulator KdpE [K07667]
* C813_08205: potassium-transporting ATPase subunit KdpA [K01546]
* C813_08210: K+-transporting ATPase subunit
* C813_08215: K+-transporting ATPase subunit
